Pathway: Amino sugar and nucleotide sugar metabolism - Aspergillus nidulans
KEGG pathway ani00520
Organism: Aspergillus nidulans (Eukaryotes > Fungi > Ascomycetes > Eurotiomycetes)
Projected from a reference pathway through KEGG orthologs, so not all of it need apply to this organism.
Class: Metabolism > Glycan biosynthesis and metabolism

## UDP-GlcNAc biosynthesis, eukaryotes, Fru-6P => UDP-GlcNAc (module M00892, complete in this genome)
1. D-Fructose 6-phosphate => D-Glucosamine 6-phosphate. L-Glutamine + D-Fructose 6-phosphate <=> L-Glutamate + D-Glucosamine 6-phosphate (R00768, EC 2.6.1.16). Catalysed by glutamine---fructose-6-phosphate transaminase (isomerizing): ANIA_10709.
2. D-Glucosamine 6-phosphate => N-Acetyl-D-glucosamine 6-phosphate. Acetyl-CoA + D-Glucosamine 6-phosphate <=> CoA + N-Acetyl-D-glucosamine 6-phosphate (R02058, EC 2.3.1.4). Catalysed by glucosamine-phosphate N-acetyltransferase: ANIA_08706.
3. N-Acetyl-D-glucosamine 6-phosphate <=> N-Acetyl-alpha-D-glucosamine 1-phosphate (R08193, EC 5.4.2.3). Catalysed by phosphoacetylglucosamine mutase: ANIA_04234.
4. N-Acetyl-alpha-D-glucosamine 1-phosphate => UDP-N-acetyl-alpha-D-glucosamine. UTP + N-Acetyl-alpha-D-glucosamine 1-phosphate <=> Diphosphate + UDP-N-acetyl-alpha-D-glucosamine (R00416, EC 2.7.7.23). Catalysed by UDP-N-acetylglucosamine/UDP-N-acetylgalactosamine diphosphorylase: ANIA_09094.

## UDP-Glc biosynthesis, Glc => UDP-Glc (module M00549, complete in this genome)
1. alpha-D-Glucose => alpha-D-Glucose 6-phosphate. ATP + alpha-D-Glucose <=> ADP + alpha-D-Glucose 6-phosphate (R01786, EC 2.7.1.1). Catalysed by hexokinase: ANIA_07459, ANIA_02638, ANIA_04255.
2. alpha-D-Glucose 6-phosphate <=> D-Glucose 1-phosphate. D-Glucose 1-phosphate <=> alpha-D-Glucose 6-phosphate (R00959, EC 5.4.2.2). Catalysed by phosphoglucomutase: ANIA_04591, ANIA_02867.
3. D-Glucose 1-phosphate <=> UDP-glucose. UTP + D-Glucose 1-phosphate <=> Diphosphate + UDP-glucose (R00289, EC 2.7.7.9). Catalysed by UTP--glucose-1-phosphate uridylyltransferase: ANIA_09148.

## GDP-Man biosynthesis, Man => GDP-Man (module M01015, complete in this genome)
1. D-Mannose => D-Mannose 6-phosphate. ATP + D-Mannose <=> ADP + D-Mannose 6-phosphate (R01326, EC 2.7.1.1). Catalysed by hexokinase: ANIA_07459, ANIA_02638, ANIA_04255.
2. D-Mannose 6-phosphate <=> D-Mannose 1-phosphate (R01818, EC 5.4.2.8). Catalysed by phosphomannomutase: ANIA_10710.
3. D-Mannose 1-phosphate <=> GDP-mannose. GTP + D-Mannose 1-phosphate <=> Diphosphate + GDP-mannose (R00885, EC 2.7.7.13). Catalysed by mannose-1-phosphate guanylyltransferase: ANIA_01911, ANIA_05586.

## UDP-Gal biosynthesis, Gal => UDP-Gal (module M00554, complete in this genome)
1. alpha-D-Galactose => alpha-D-Galactose 1-phosphate. ATP + alpha-D-Galactose <=> ADP + alpha-D-Galactose 1-phosphate (R01092, EC 2.7.1.6). Catalysed by galactokinase: ANIA_04957.
2. alpha-D-Galactose 1-phosphate <=> UDP-alpha-D-galactose. UDP-glucose + alpha-D-Galactose 1-phosphate <=> D-Glucose 1-phosphate + UDP-alpha-D-galactose (R00955, EC 2.7.7.12). Catalysed by UDPglucose--hexose-1-phosphate uridylyltransferase: ANIA_06182.

## Further reactions
- N-Acetyl-alpha-D-galactosamine 1-phosphate <=> UDP-N-acetyl-D-galactosamine. UTP + N-Acetyl-alpha-D-galactosamine 1-phosphate <=> Diphosphate + UDP-N-acetyl-D-galactosamine (R10183, EC 2.7.7.83). Catalysed by UDP-N-acetylglucosamine/UDP-N-acetylgalactosamine diphosphorylase: ANIA_09094.
- UDP-glucose => UDP-glucuronate. UDP-glucose + H2O + 2 NAD+ <=> UDP-glucuronate + 2 NADH + 2 H+ (R00286, EC 1.1.1.22). Catalysed by UDPglucose 6-dehydrogenase: ANIA_09172.
- D-Fructose 6-phosphate <=> D-Mannose 6-phosphate. D-Mannose 6-phosphate <=> D-Fructose 6-phosphate (R00772, EC 5.3.1.8). Catalysed by mannose-6-phosphate isomerase: ANIA_01715, ANIA_00667.
- UDP-glucose <=> UDP-alpha-D-galactose (R00291, EC 5.1.3.2). Catalysed by UDP-glucose 4-epimerase: ANIA_04727, ANIA_02951.
- D-Glucosamine 6-phosphate => D-Fructose 6-phosphate. D-Glucosamine 6-phosphate + H2O <=> D-Fructose 6-phosphate + Ammonia (R00765, EC 3.5.99.6). Catalysed by glucosamine-6-phosphate deaminase: ANIA_01418.
- UDP-N-acetyl-alpha-D-glucosamine => Chitin. UDP-N-acetyl-alpha-D-glucosamine + Chitin <=> UDP + Chitin (R02335, EC 2.4.1.16). Catalysed by chitin synthase: ANIA_04566, ANIA_01555, ANIA_02523, ANIA_04367, ANIA_06318, ANIA_06317, ANIA_07032.
- Chitin => N-Acetyl-D-glucosamine. Chitin + H2O <=> N-Acetyl-D-glucosamine + Chitin (R01206, EC 3.2.1.14). Catalysed by chitinase: ANIA_08241, ANIA_04871, ANIA_05077, ANIA_05454, ANIA_00299.
- N-Acetyl-D-glucosamine 6-phosphate => D-Glucosamine 6-phosphate. N-Acetyl-D-glucosamine 6-phosphate + H2O <=> D-Glucosamine 6-phosphate + Acetate (R02059, EC 3.5.1.25). Catalysed by N-acetylglucosamine-6-phosphate deacetylase: ANIA_01428.
- D-Glucosamine => D-Glucosamine 6-phosphate. ATP + D-Glucosamine <=> ADP + D-Glucosamine 6-phosphate (R01961, EC 2.7.1.1). Catalysed by hexokinase: ANIA_07459, ANIA_02638, ANIA_04255.
- D-Glucosaminide => D-Glucosamine. D-Glucosamine + D-Glucosaminide <=> D-Glucosaminide + H2O (R01966, EC 3.2.1.165). Catalysed by exo-1,4-beta-D-glucosaminidase: ANIA_02824.
- Chitin => Chitobiose. Chitin + H2O <=> Chitobiose + Chitin (R02334, EC 3.2.1.14). Catalysed by chitinase: ANIA_08241, ANIA_04871, ANIA_05077, ANIA_05454, ANIA_00299.
- Chitobiose => N-Acetyl-D-glucosamine. Chitobiose + H2O <=> 2 N-Acetyl-D-glucosamine (R00022, EC 3.2.1.52). Catalysed by beta-N-acetylhexosaminidase: ANIA_01416, ANIA_02870; hexosaminidase: ANIA_01502, ANIA_02424.
- N-Acetylmuramic acid 6-phosphate <=> N-Acetyl-D-glucosamine 6-phosphate. (R)-Lactate + N-Acetyl-D-glucosamine 6-phosphate <=> N-Acetylmuramic acid 6-phosphate + H2O (R08555, EC 4.2.1.126). Catalysed by N-acetylmuramic acid 6-phosphate etherase: ANIA_11038.
- alpha-D-Glucose 6-phosphate <=> beta-D-Fructose 6-phosphate (R02740, EC 5.3.1.9). Catalysed by glucose-6-phosphate isomerase: ANIA_06037.
- alpha-D-Glucose 6-phosphate <=> D-Fructose 6-phosphate (R13199, EC 5.3.1.9). Catalysed by glucose-6-phosphate isomerase: ANIA_06037.
- 1,4-beta-D-Xylan => D-Xylose. D-Xylose + 1,4-beta-D-Xylan <=> 1,4-beta-D-Xylan + H2O (R01433, EC 3.2.1.37). Catalysed by xylan 1,4-beta-xylosidase: ANIA_07864; xylan 1,4-beta-xylosidase: ANIA_08401, ANIA_02359.
- Arabinan => L-Arabinose. Arabinan + H2O <=> Arabinan + L-Arabinose (R01762, EC 3.2.1.55). Catalysed by alpha-L-arabinofuranosidase: ANIA_01277, ANIA_02541; non-reducing end alpha-L-arabinofuranosidase: ANIA_01571.
- D-Fructose => D-Fructose 6-phosphate. ATP + D-Fructose <=> ADP + D-Fructose 6-phosphate (R00760, EC 2.7.1.1). Catalysed by hexokinase: ANIA_07459, ANIA_02638, ANIA_04255.

## Other genes on the map
- ANIA_08920: hypothetical protein [K00326; EC 1.6.2.2]
- ANIA_00432: cytochrome-b5 reductase mcr1 [K00326; EC 1.6.2.2]
- ANIA_03862: hypothetical protein [K00326; EC 1.6.2.2]
- ANIA_06366: cytochrome-b5 reductase cbr1 [K00326; EC 1.6.2.2]
- ANIA_06386: hypothetical protein [K00326; EC 1.6.2.2]

## Modules complete in this genome
- UDP-Glc biosynthesis, Glc => UDP-Glc (M00549)
- UDP-Gal biosynthesis, Gal => UDP-Gal (M00554)
- UDP-GlcNAc biosynthesis, eukaryotes, Fru-6P => UDP-GlcNAc (M00892)
- UDP-Galf biosynthesis, UDP-Glc => UDP-Galf (M01004)
- GDP-Man biosynthesis, Man => GDP-Man (M01015)
- GDP-Man biosynthesis, Fru-6P => GDP-Man (M01000)
